One subsystem of Gut microbiome atlas model msp_1982, a genome-scale metabolic model of unclassified Bacteroides (metagenomic species pangenome msp_1982): 17 reactions.
The model file names no subsystems; reactions are grouped by the subsystem or pathway that their identifiers have in BiGG, VMH, KEGG or MetaCyc, so a group may be only a fragment of its pathway.

1. NAD+ phosphohydrolase, EC 3.6.1.22, 3.6.1.9
   H2O + NAD → AMP + Nicotinamide ribonucleotide  (cytosol)

2. ATP:nicotinamide-nucleotide adenylyltransferase, EC 2.7.7.1, 2.7.7.18
   ATP + Nicotinamide ribonucleotide ⇌ NAD + PPi  (cytosol)

3. Nicotinamide-D-ribonucleotide amidohydrolase, EC 3.5.1.42
   H2O + Nicotinamide ribonucleotide → NH3 + Nicotinate ribonucleotide  (cytosol)

4. Nicotinate D-ribonucleotide:pyrophosphate phosphoribosyltransferase, EC 2.4.2.11
   PPi + Nicotinate ribonucleotide ⇌ H+ + PRPP + Niacin  (cytosol)

5. Nicotinate-nucleotide:pyrophosphate phosphoribosyltransferase, EC 2.4.2.19
   CO2 + PPi + Nicotinate ribonucleotide ⇌ 2 H+ + PRPP + Quinolinate  (cytosol)

6. Nicotinate D-ribonucleoside:orthophosphate ribosyltransferase, EC 2.4.2.1
   Phosphate + Nicotinate D-ribonucleoside ⇌ Niacin + Ribose 1-phosphate  (cytosol)

7. N-Ribosylnicotinamide:orthophosphate ribosyltransferase, EC 2.4.2.1
   Phosphate + N-Ribosylnicotinamide ⇌ Nicotinamide + Ribose 1-phosphate  (cytosol)

8. Nicotinamide amidohydrolase, EC 3.5.1.19
   H2O + Nicotinamide → NH3 + Niacin  (cytosol)

9. ATP:nicotinamide-nucleotide adenylyltransferase, EC 2.7.7.1, 2.7.7.18
   ATP + Nicotinate ribonucleotide ⇌ PPi + Deamido-NAD  (cytosol)

10. Deamido-NAD+:L-glutamine amido-ligase (AMP-forming), EC 6.3.5.1
   H2O + ATP + L-Glutamine + Deamido-NAD → NAD + PPi + AMP + L-Glutamate  (cytosol)

11. Deamino-NAD+ nucleotidohydrolase, EC 3.6.1.9, 3.6.1.22
   H2O + Deamido-NAD → AMP + Nicotinate ribonucleotide  (cytosol)

12. Nicotinate D-ribonucleotide phosphohydrolase, EC 3.1.3.5
   H2O + Nicotinate ribonucleotide → Phosphate + H+ + Nicotinate D-ribonucleoside  (cytosol)

13. Nicotinamide ribonucleotide phosphohydrolase, EC 3.1.3.5
   H2O + Nicotinamide ribonucleotide → Phosphate + H+ + N-Ribosylnicotinamide  (cytosol)

14. ATP:NAD+ 2'-phosphotransferase, EC 2.7.1.23
   ATP + NAD → NADP + ADP  (cytosol)

15. NADPH:NAD+ oxidoreductase (B-specific), EC 1.6.1.1, 1.6.1.2
   NAD + NADPH ⇌ NADH + NADP  (cytosol)

16. L-aspartate oxidase, EC 1.4.3.16
   O2 + L-Aspartate → H2O2 + H+ + Iminoaspartate  (cytosol)

17. quinolinate synthase, EC 2.5.1.72
   Glycerone-phosphate + Iminoaspartate → 2 H2O + Phosphate + H+ + Quinolinate  (cytosol)

Subsystem: Nicotinate and nicotinamide metabolism